Malonyl-CoA biosynthesis in Tribonema minus

Class: Lipid metabolism. Proteins placed by automatic annotation (unreviewed entries).

Sub-pathway: malonyl-CoA from acetyl-CoA
Step 1 of 1: biotin carboxylase (EC 6.3.4.14); acetyl-CoA carboxylase (EC 6.4.1.2). Genes: JKP88DRAFT_331621 (A0A835YMY6), JKP88DRAFT_270088 (A0A836CCC4)
  N(6)-biotinyl-L-lysyl-[protein] + hydrogencarbonate + ATP = N(6)-carboxybiotinyl-L-lysyl-[protein] + ADP + phosphate + H(+) [RHEA:13501]
  hydrogencarbonate + acetyl-CoA + ATP = malonyl-CoA + ADP + phosphate + H(+) [RHEA:11308]
